Pathway: Carbon fixation pathways in prokaryotes - Engelhardtia mirabilis
KEGG pathway pbap00720
Organism: Engelhardtia mirabilis (Prokaryotes > Bacteria > Planctomycetota > Engelhardtia)
Derived from the reference map by orthology, which does not show that the pathway is active here.
Only part of this genome's gene assignments is listed here.
Class: Metabolism > Energy metabolism

Phosphate acetyltransferase-acetate kinase pathway, acetyl-CoA => acetate (module M00579, complete in this genome):
1) Acetyl-CoA <=> Acetyl phosphate. Acetyl-CoA + Orthophosphate <=> CoA + Acetyl phosphate (R00230, EC 2.3.1.8). Catalysed by phosphate acetyltransferase: eutD (Pla133_44850).
2) Acetyl phosphate <=> Acetate. ATP + Acetate <=> ADP + Acetyl phosphate (R00315, EC 2.7.2.1). Catalysed by acetate kinase: pduW (Pla133_03300).

Reductive citrate cycle (Arnon-Buchanan cycle) (module M00173, partly present):
1) Acetyl-CoA => Pyruvate. 2 Reduced ferredoxin + Acetyl-CoA + CO2 + 2 H+ <=> 2 Oxidized ferredoxin + Pyruvate + CoA (R01196, EC 1.2.7.11). Catalysed by 2-oxoglutarate/2-oxoacid ferredoxin oxidoreductase subunit alpha: korA (Pla133_09120); 2-oxoglutarate/2-oxoacid ferredoxin oxidoreductase subunit beta: korB (Pla133_09130).
2) Pyruvate => Phosphoenolpyruvate. ATP + Pyruvate + Orthophosphate <=> AMP + Phosphoenolpyruvate + Diphosphate (R00206, EC 2.7.9.1). Catalysed by pyruvate, orthophosphate dikinase: ppdK (Pla133_20770).
3) Phosphoenolpyruvate => Oxaloacetate. Orthophosphate + Oxaloacetate <=> H2O + Phosphoenolpyruvate + CO2 (R00345, EC 4.1.1.31). Catalysed by phosphoenolpyruvate carboxylase: ppc (Pla133_32270).
Alternative to steps 2-3: Pyruvate => Oxaloacetate. ATP + Pyruvate + HCO3- <=> ADP + Orthophosphate + Oxaloacetate (R00344, EC 6.4.1.1). Catalysed by pyruvate carboxylase subunit A: accC_2 (Pla133_40940).
4) Oxaloacetate => (S)-Malate. (S)-Malate + NAD+ <=> Oxaloacetate + NADH + H+ (R00342, EC 1.1.1.37). Catalysed by malate dehydrogenase: mdh_1 (Pla133_22470), mdh_2 (Pla133_30640).
5) (S)-Malate <=> Fumarate. (S)-Malate <=> Fumarate + H2O (R01082, EC 4.2.1.2). Catalysed by fumarate hydratase, class II: fumC (Pla133_22480).
6) Fumarate <=> Succinate. Quinone + Succinate <=> Hydroquinone + Fumarate (R02164, EC 1.3.5.1). Catalysed by succinate dehydrogenase flavoprotein subunit: frdA (Pla133_26360); succinate dehydrogenase iron-sulfur subunit: frdB (Pla133_26370).
7) Succinate => Succinyl-CoA. ATP + Succinate + CoA <=> ADP + Orthophosphate + Succinyl-CoA (R00405, EC 6.2.1.5). Catalysed by succinyl-CoA synthetase alpha subunit: sucD (Pla133_22560); succinyl-CoA synthetase beta subunit: sucC (Pla133_22550).
8) Succinyl-CoA => 2-Oxoglutarate. 2 Reduced ferredoxin + Succinyl-CoA + CO2 + 2 H+ <=> 2 Oxidized ferredoxin + 2-Oxoglutarate + CoA (R01197, EC 1.2.7.11, 1.2.7.3). Catalysed by 2-oxoglutarate/2-oxoacid ferredoxin oxidoreductase subunit alpha: korA; 2-oxoglutarate/2-oxoacid ferredoxin oxidoreductase subunit beta: korB.
9) 2-Oxoglutarate => Isocitrate. Isocitrate + NADP+ <=> 2-Oxoglutarate + CO2 + NADPH + H+ (R00267, EC 1.1.1.42). Catalysed by isocitrate dehydrogenase: icd_1 (Pla133_08920), icd_2 (Pla133_26810).
10) Isocitrate => cis-Aconitate. Isocitrate <=> cis-Aconitate + H2O (R01900, EC 4.2.1.3). Catalysed by aconitate hydratase A / 2-methylisocitrate dehydratase: acoA (Pla133_15900).
11) cis-Aconitate => Citrate. Citrate <=> cis-Aconitate + H2O (R01325, EC 4.2.1.3). Catalysed by aconitate hydratase A / 2-methylisocitrate dehydratase: acoA.
12) Citrate => (3S)-Citryl-CoA. Reaction R01322.
13) (3S)-Citryl-CoA => Oxaloacetate + Acetyl-CoA. Reaction R00354.

Further reactions:
Acetyl-CoA => Malonyl-CoA. ATP + Acetyl-CoA + HCO3- <=> ADP + Orthophosphate + Malonyl-CoA (R00742, EC 6.4.1.2). Catalysed by acetyl-CoA carboxylase, biotin carboxylase subunit: accC_1 (Pla133_24940), accC_3 (Pla133_42330); acetyl-CoA carboxylase carboxyl transferase subunit beta: accD (Pla133_23080); acetyl-CoA carboxylase biotin carboxyl carrier protein: accB_1 (Pla133_24930), accB_2 (Pla133_42350).
(R)-Methylmalonyl-CoA <=> Succinyl-CoA (R00833, EC 5.4.99.2). Catalysed by methylmalonyl-CoA mutase: mutB_1 (Pla133_26720), mutA (Pla133_26730).
Acetoacetyl-CoA => Acetyl-CoA. 2 Acetyl-CoA <=> CoA + Acetoacetyl-CoA (R00238, EC 2.3.1.9). Catalysed by acetyl-CoA C-acetyltransferase: thlA_1 (Pla133_16060), thlA_2 (Pla133_16250).
Formate + Tetrahydrofolate => 10-Formyltetrahydrofolate. Tetrahydrofolate + Formate + ATP <=> ADP + Orthophosphate + 10-Formyltetrahydrofolate (R00943, EC 6.3.4.3). Catalysed by formate--tetrahydrofolate ligase: fhs (Pla133_42160).
10-Formyltetrahydrofolate => 5,10-Methenyltetrahydrofolate. 5,10-Methenyltetrahydrofolate + H2O <=> 10-Formyltetrahydrofolate + H+ (R01655, EC 3.5.4.9). Catalysed by methylenetetrahydrofolate dehydrogenase (NADP+) / methenyltetrahydrofolate cyclohydrolase: folD (Pla133_22640).
5,10-Methenyltetrahydrofolate => 5,10-Methylenetetrahydrofolate. 5,10-Methylenetetrahydrofolate + NADP+ <=> 5,10-Methenyltetrahydrofolate + NADPH (R01220, EC 1.5.1.5). Catalysed by methylenetetrahydrofolate dehydrogenase (NADP+) / methenyltetrahydrofolate cyclohydrolase: folD.
5,10-Methylenetetrahydrofolate => 5-Methyltetrahydrofolate. 5-Methyltetrahydrofolate + NAD+ <=> 5,10-Methylenetetrahydrofolate + NADH + H+ (R07168, EC 1.5.1.54). Catalysed by methylenetetrahydrofolate reductase (NADH): metF (Pla133_15650).
Acetate => Acetyl-CoA. ATP + Acetate + CoA <=> AMP + Diphosphate + Acetyl-CoA (R00235, EC 6.2.1.1). Catalysed by acetyl-CoA synthetase: acsA (Pla133_05740).

Modules complete in this genome:
Phosphate acetyltransferase-acetate kinase pathway, acetyl-CoA => acetate (M00579)
